Glutathione metabolism in Buttiauxella brennerae ATCC 51605

Class: Sulfur metabolism. Proteins placed by automatic annotation (unreviewed entries).

Member: glutathione gamma-glutamate hydrolase (EC 3.4.19.13); gamma-glutamyltransferase (EC 2.3.2.2). Genes: M975_3640 (A0A1B7IHX8)
  an S-substituted glutathione + H2O = an S-substituted L-cysteinylglycine + L-glutamate [RHEA:59468]
  an N-terminal (5-L-glutamyl)-[peptide] + an alpha-amino acid = 5-L-glutamyl amino acid + an N-terminal L-alpha-aminoacyl-[peptide] [RHEA:23904]
  glutathione + H2O = L-cysteinylglycine + L-glutamate [RHEA:28807]
